A KEGG organism pathway
Organism: Mesoterricola silvestris (Prokaryotes > Bacteria > Acidobacteriota > Mesoterricola)
Genes are placed on KEGG's reference pathway by orthology. The organism may not use every step.
Only part of this genome's gene assignments is listed here.

[Reaction sequence 1]
1. Acetyl-[acyl-carrier protein] + Malonyl-[acyl-carrier protein] => Acetoacetyl-[acp]. Acetyl-[acyl-carrier protein] + Malonyl-[acyl-carrier protein] <=> Acetoacetyl-[acp] + CO2 + Acyl-carrier protein (R04355, EC 2.3.1.179). Catalysed by 3-oxoacyl-[acyl-carrier-protein] synthase II: fabF_1 (METEAL_06150), fabF_2 (METEAL_06170), METEAL_06180, fabF-2 (METEAL_30050).
2. Acetoacetyl-[acp] <=> (3R)-3-Hydroxybutanoyl-[acyl-carrier protein]. (3R)-3-Hydroxybutanoyl-[acyl-carrier protein] + NADP+ <=> Acetoacetyl-[acp] + NADPH + H+ (R04533, EC 1.1.1.100). Catalysed by 3-oxoacyl-[acyl-carrier protein] reductase: METEAL_03250, fabG_1 (METEAL_05050), METEAL_06190, METEAL_08680, fabG_2 (METEAL_30980).
3. (3R)-3-Hydroxybutanoyl-[acyl-carrier protein] <=> But-2-enoyl-[acyl-carrier protein]. (3R)-3-Hydroxybutanoyl-[acyl-carrier protein] <=> But-2-enoyl-[acyl-carrier protein] + H2O (R04428, EC 4.2.1.59). Catalysed by 3-hydroxyacyl-[acyl-carrier-protein] dehydratase: fabZ (METEAL_22350).
4. But-2-enoyl-[acyl-carrier protein] <=> Butyryl-[acp]. Butyryl-[acp] + NAD+ <=> But-2-enoyl-[acyl-carrier protein] + NADH + H+ (R04429, EC 1.3.1.9). Catalysed by enoyl-[acyl-carrier protein] reductase I: METEAL_39850. Alternatively: Butyryl-[acp] + NADP+ <=> But-2-enoyl-[acyl-carrier protein] + NADPH + H+ (R04430, EC 1.3.1.10). Catalysed by enoyl-[acyl-carrier protein] reductase I: METEAL_39850.
5. Butyryl-[acp] + Malonyl-[acyl-carrier protein] => 3-Oxohexanoyl-[acp]. Butyryl-[acp] + Malonyl-[acyl-carrier protein] <=> 3-Oxohexanoyl-[acp] + CO2 + Acyl-carrier protein (R04952, EC 2.3.1.179). Catalysed by 3-oxoacyl-[acyl-carrier-protein] synthase II: fabF_1, fabF_2, METEAL_06180, fabF-2.
6. 3-Oxohexanoyl-[acp] <=> (3R)-3-Hydroxyhexanoyl-[acyl-carrier protein]. (3R)-3-Hydroxyhexanoyl-[acyl-carrier protein] + NADP+ <=> 3-Oxohexanoyl-[acp] + NADPH + H+ (R04953, EC 1.1.1.100). Catalysed by 3-oxoacyl-[acyl-carrier protein] reductase: METEAL_03250, fabG_1, METEAL_06190, METEAL_08680, fabG_2.
7. (3R)-3-Hydroxyhexanoyl-[acyl-carrier protein] <=> trans-Hex-2-enoyl-[acp]. (3R)-3-Hydroxyhexanoyl-[acyl-carrier protein] <=> trans-Hex-2-enoyl-[acp] + H2O (R04954, EC 4.2.1.59). Catalysed by 3-hydroxyacyl-[acyl-carrier-protein] dehydratase: fabZ.
8. trans-Hex-2-enoyl-[acp] <=> Hexanoyl-[acp]. Hexanoyl-[acp] + NAD+ <=> trans-Hex-2-enoyl-[acp] + NADH + H+ (R04955, EC 1.3.1.9). Catalysed by enoyl-[acyl-carrier protein] reductase I: METEAL_39850. Alternatively: Hexanoyl-[acp] + NADP+ <=> trans-Hex-2-enoyl-[acp] + NADPH + H+ (R04956, EC 1.3.1.10). Catalysed by enoyl-[acyl-carrier protein] reductase I: METEAL_39850.
9. Hexanoyl-[acp] + Malonyl-[acyl-carrier protein] => 3-Oxooctanoyl-[acp]. Hexanoyl-[acp] + Malonyl-[acyl-carrier protein] <=> 3-Oxooctanoyl-[acp] + CO2 + Acyl-carrier protein (R04957, EC 2.3.1.179). Catalysed by 3-oxoacyl-[acyl-carrier-protein] synthase II: fabF_1, fabF_2, METEAL_06180, fabF-2.
10. 3-Oxooctanoyl-[acp] <=> (3R)-3-Hydroxyoctanoyl-[acyl-carrier protein]. (3R)-3-Hydroxyoctanoyl-[acyl-carrier protein] + NADP+ <=> 3-Oxooctanoyl-[acp] + NADPH + H+ (R04536, EC 1.1.1.100). Catalysed by 3-oxoacyl-[acyl-carrier protein] reductase: METEAL_03250, fabG_1, METEAL_06190, METEAL_08680, fabG_2.
11. (3R)-3-Hydroxyoctanoyl-[acyl-carrier protein] <=> trans-Oct-2-enoyl-[acp]. (3R)-3-Hydroxyoctanoyl-[acyl-carrier protein] <=> trans-Oct-2-enoyl-[acp] + H2O (R04537, EC 4.2.1.59). Catalysed by 3-hydroxyacyl-[acyl-carrier-protein] dehydratase: fabZ.
12. trans-Oct-2-enoyl-[acp] <=> Octanoyl-[acp]. Octanoyl-[acp] + NAD+ <=> trans-Oct-2-enoyl-[acp] + NADH + H+ (R04958, EC 1.3.1.9). Catalysed by enoyl-[acyl-carrier protein] reductase I: METEAL_39850. Alternatively: Octanoyl-[acp] + NADP+ <=> trans-Oct-2-enoyl-[acp] + NADPH + H+ (R04959, EC 1.3.1.10). Catalysed by enoyl-[acyl-carrier protein] reductase I: METEAL_39850.
13. Octanoyl-[acp] + Malonyl-[acyl-carrier protein] => 3-Oxodecanoyl-[acp]. Octanoyl-[acp] + Malonyl-[acyl-carrier protein] <=> 3-Oxodecanoyl-[acp] + CO2 + Acyl-carrier protein (R04960, EC 2.3.1.179). Catalysed by 3-oxoacyl-[acyl-carrier-protein] synthase II: fabF_1, fabF_2, METEAL_06180, fabF-2.
14. 3-Oxodecanoyl-[acp] <=> (3R)-3-Hydroxydecanoyl-[acyl-carrier protein]. (3R)-3-Hydroxydecanoyl-[acyl-carrier protein] + NADP+ <=> 3-Oxodecanoyl-[acp] + NADPH (R04534, EC 1.1.1.100). Catalysed by 3-oxoacyl-[acyl-carrier protein] reductase: METEAL_03250, fabG_1, METEAL_06190, METEAL_08680, fabG_2.
15. (3R)-3-Hydroxydecanoyl-[acyl-carrier protein] <=> trans-Dec-2-enoyl-[acp]. (3R)-3-Hydroxydecanoyl-[acyl-carrier protein] <=> trans-Dec-2-enoyl-[acp] + H2O (R04535, EC 4.2.1.59). Catalysed by 3-hydroxyacyl-[acyl-carrier-protein] dehydratase: fabZ.
16. trans-Dec-2-enoyl-[acp] <=> Decanoyl-[acp]. Decanoyl-[acp] + NAD+ <=> trans-Dec-2-enoyl-[acp] + NADH + H+ (R04961, EC 1.3.1.9). Catalysed by enoyl-[acyl-carrier protein] reductase I: METEAL_39850. Alternatively: Decanoyl-[acp] + NADP+ <=> trans-Dec-2-enoyl-[acp] + NADPH + H+ (R04962, EC 1.3.1.10). Catalysed by enoyl-[acyl-carrier protein] reductase I: METEAL_39850.
17. Decanoyl-[acp] + Malonyl-[acyl-carrier protein] => 3-Oxododecanoyl-[acp]. Decanoyl-[acp] + Malonyl-[acyl-carrier protein] <=> 3-Oxododecanoyl-[acp] + CO2 + Acyl-carrier protein (R04963, EC 2.3.1.179). Catalysed by 3-oxoacyl-[acyl-carrier-protein] synthase II: fabF_1, fabF_2, METEAL_06180, fabF-2.
18. 3-Oxododecanoyl-[acp] <=> (3R)-3-Hydroxydodecanoyl-[acyl-carrier protein]. (3R)-3-Hydroxydodecanoyl-[acyl-carrier protein] + NADP+ <=> 3-Oxododecanoyl-[acp] + NADPH + H+ (R04964, EC 1.1.1.100). Catalysed by 3-oxoacyl-[acyl-carrier protein] reductase: METEAL_03250, fabG_1, METEAL_06190, METEAL_08680, fabG_2.
19. (3R)-3-Hydroxydodecanoyl-[acyl-carrier protein] <=> trans-Dodec-2-enoyl-[acp]. (3R)-3-Hydroxydodecanoyl-[acyl-carrier protein] <=> trans-Dodec-2-enoyl-[acp] + H2O (R04965, EC 4.2.1.59). Catalysed by 3-hydroxyacyl-[acyl-carrier-protein] dehydratase: fabZ.
20. trans-Dodec-2-enoyl-[acp] <=> Dodecanoyl-[acyl-carrier protein]. Dodecanoyl-[acyl-carrier protein] + NAD+ <=> trans-Dodec-2-enoyl-[acp] + NADH + H+ (R04724, EC 1.3.1.9). Catalysed by enoyl-[acyl-carrier protein] reductase I: METEAL_39850. Alternatively: Dodecanoyl-[acyl-carrier protein] + NADP+ <=> trans-Dodec-2-enoyl-[acp] + NADPH + H+ (R04725, EC 1.3.1.10). Catalysed by enoyl-[acyl-carrier protein] reductase I: METEAL_39850.
21. Dodecanoyl-[acyl-carrier protein] + Malonyl-[acyl-carrier protein] => 3-Oxotetradecanoyl-[acp]. Dodecanoyl-[acyl-carrier protein] + Malonyl-[acyl-carrier protein] <=> 3-Oxotetradecanoyl-[acp] + CO2 + Acyl-carrier protein (R04726, EC 2.3.1.179). Catalysed by 3-oxoacyl-[acyl-carrier-protein] synthase II: fabF_1, fabF_2, METEAL_06180, fabF-2.
22. 3-Oxotetradecanoyl-[acp] <=> (3R)-3-Hydroxytetradecanoyl-[acyl-carrier protein]. (3R)-3-Hydroxytetradecanoyl-[acyl-carrier protein] + NADP+ <=> 3-Oxotetradecanoyl-[acp] + NADPH + H+ (R04566, EC 1.1.1.100). Catalysed by 3-oxoacyl-[acyl-carrier protein] reductase: METEAL_03250, fabG_1, METEAL_06190, METEAL_08680, fabG_2.
23. (3R)-3-Hydroxytetradecanoyl-[acyl-carrier protein] <=> trans-Tetradec-2-enoyl-[acp]. (3R)-3-Hydroxytetradecanoyl-[acyl-carrier protein] <=> trans-Tetradec-2-enoyl-[acp] + H2O (R04568, EC 4.2.1.59). Catalysed by 3-hydroxyacyl-[acyl-carrier-protein] dehydratase: fabZ.
24. trans-Tetradec-2-enoyl-[acp] <=> Tetradecanoyl-[acp]. Tetradecanoyl-[acp] + NAD+ <=> trans-Tetradec-2-enoyl-[acp] + NADH + H+ (R04966, EC 1.3.1.9). Catalysed by enoyl-[acyl-carrier protein] reductase I: METEAL_39850. Alternatively: Tetradecanoyl-[acp] + NADP+ <=> trans-Tetradec-2-enoyl-[acp] + NADPH + H+ (R04967, EC 1.3.1.10). Catalysed by enoyl-[acyl-carrier protein] reductase I: METEAL_39850.
25. Tetradecanoyl-[acp] + Malonyl-[acyl-carrier protein] => 3-Oxohexadecanoyl-[acp]. Tetradecanoyl-[acp] + Malonyl-[acyl-carrier protein] <=> 3-Oxohexadecanoyl-[acp] + CO2 + Acyl-carrier protein (R04968, EC 2.3.1.179). Catalysed by 3-oxoacyl-[acyl-carrier-protein] synthase II: fabF_1, fabF_2, METEAL_06180, fabF-2.
26. 3-Oxohexadecanoyl-[acp] <=> (3R)-3-Hydroxypalmitoyl-[acyl-carrier protein]. (3R)-3-Hydroxypalmitoyl-[acyl-carrier protein] + NADP+ <=> 3-Oxohexadecanoyl-[acp] + NADPH + H+ (R04543, EC 1.1.1.100). Catalysed by 3-oxoacyl-[acyl-carrier protein] reductase: METEAL_03250, fabG_1, METEAL_06190, METEAL_08680, fabG_2.
27. (3R)-3-Hydroxypalmitoyl-[acyl-carrier protein] <=> trans-Hexadec-2-enoyl-[acp]. (3R)-3-Hydroxypalmitoyl-[acyl-carrier protein] <=> trans-Hexadec-2-enoyl-[acp] + H2O (R04544, EC 4.2.1.59). Catalysed by 3-hydroxyacyl-[acyl-carrier-protein] dehydratase: fabZ.
28. trans-Hexadec-2-enoyl-[acp] <=> Hexadecanoyl-[acp]. Hexadecanoyl-[acp] + NAD+ <=> trans-Hexadec-2-enoyl-[acp] + NADH + H+ (R04969, EC 1.3.1.9). Catalysed by enoyl-[acyl-carrier protein] reductase I: METEAL_39850. Alternatively: Hexadecanoyl-[acp] + NADP+ <=> trans-Hexadec-2-enoyl-[acp] + NADPH + H+ (R04970, EC 1.3.1.10). Catalysed by enoyl-[acyl-carrier protein] reductase I: METEAL_39850.

[Reaction sequence 2 (genes listed for only part of it)]
1. Acetyl-CoA <=> Malonyl-CoA. ATP + Acetyl-CoA + HCO3- <=> ADP + Orthophosphate + Malonyl-CoA (R00742, EC 6.4.1.2). Catalysed by acetyl-CoA carboxylase, biotin carboxylase subunit: METEAL_04130, accC (METEAL_08020), METEAL_16100; acetyl-CoA carboxylase carboxyl transferase subunit alpha: accA (METEAL_22280); acetyl-CoA carboxylase carboxyl transferase subunit beta: accD (METEAL_41620); acetyl-CoA carboxylase biotin carboxyl carrier protein: METEAL_08030; acetyl-CoA/propionyl-CoA/long-chain acyl-CoA carboxylase, biotin carboxylase, biotin carboxyl carrier protein: METEAL_11920.
2. Malonyl-CoA => Malonyl-[acyl-carrier protein]. Malonyl-CoA + Acyl-carrier protein <=> CoA + Malonyl-[acyl-carrier protein] (R01626, EC 2.3.1.39). Catalysed by [acyl-carrier-protein] S-malonyltransferase: fabD-2 (METEAL_06410).
3. From the substrate of step 1: Acetyl-CoA => Acetyl-[acyl-carrier protein]. Reaction R01624.
4. Acetyl-[acyl-carrier protein] + Malonyl-[acyl-carrier protein] => Acetoacetyl-[acp]. Reaction R04355 (fabF_1, fabF_2, METEAL_06180, fabF-2), as in step 1 of reaction sequence 1.
* Alternative to steps 3-4: Acetyl-CoA + Malonyl-[acyl-carrier protein] => Acetoacetyl-[acp]. Acetyl-CoA + Malonyl-[acyl-carrier protein] <=> Acetoacetyl-[acp] + CoA + CO2 (R10707, EC 2.3.1.180). Catalysed by 3-oxoacyl-[acyl-carrier-protein] synthase III: fabH_1 (METEAL_17370), fabH_2 (METEAL_28520), fabH_3 (METEAL_28560), fabH1 (METEAL_32970), METEAL_39940.

[Further reactions]
* Hexadecanoic acid => Palmitoyl-CoA. ATP + Hexadecanoic acid + CoA <=> AMP + Palmitoyl-CoA + Diphosphate (R01280, EC 6.2.1.3). Catalysed by long-chain-fatty-acid---CoA ligase: METEAL_11270, METEAL_11650, METEAL_13040, METEAL_28480.
* Acyl-[acyl-carrier protein] + Malonyl-[acyl-carrier protein] => 3-Oxoacyl-[acyl-carrier protein]. Acyl-[acyl-carrier protein] + Malonyl-[acyl-carrier protein] <=> 3-Oxoacyl-[acyl-carrier protein] + CO2 + Acyl-carrier protein (R02768, EC 2.3.1.179). Catalysed by 3-oxoacyl-[acyl-carrier-protein] synthase II: fabF_1, fabF_2, METEAL_06180, fabF-2.
* 3-Oxoacyl-[acyl-carrier protein] <=> (3R)-3-Hydroxyacyl-[acyl-carrier protein]. (3R)-3-Hydroxyacyl-[acyl-carrier protein] + NADP+ <=> 3-Oxoacyl-[acyl-carrier protein] + NADPH + H+ (R02767, EC 1.1.1.100). Catalysed by 3-oxoacyl-[acyl-carrier protein] reductase: METEAL_03250, fabG_1, METEAL_06190, METEAL_08680, fabG_2.
* (3R)-3-Hydroxyacyl-[acyl-carrier protein] <=> trans-2,3-Dehydroacyl-[acyl-carrier protein]. (3R)-3-Hydroxyacyl-[acyl-carrier protein] <=> trans-2,3-Dehydroacyl-[acyl-carrier protein] + H2O (R10208, EC 4.2.1.59). Catalysed by 3-hydroxyacyl-[acyl-carrier-protein] dehydratase: fabZ.
* trans-2,3-Dehydroacyl-[acyl-carrier protein] <=> Acyl-[acyl-carrier protein]. Acyl-[acyl-carrier protein] + NAD+ <=> trans-2,3-Dehydroacyl-[acyl-carrier protein] + NADH + H+ (R01403, EC 1.3.1.9). Catalysed by enoyl-[acyl-carrier protein] reductase I: METEAL_39850.
* trans-2,3-Dehydroacyl-[acyl-carrier protein] <=> Acyl-[acyl-carrier protein]. Acyl-[acyl-carrier protein] + NADP+ <=> trans-2,3-Dehydroacyl-[acyl-carrier protein] + NADPH + H+ (R01404, EC 1.3.1.10). Catalysed by enoyl-[acyl-carrier protein] reductase I: METEAL_39850.
* Hexadecanoyl-[acp] + Malonyl-[acyl-carrier protein] => 3-Oxostearoyl-[acp]. Hexadecanoyl-[acp] + Malonyl-[acyl-carrier protein] <=> 3-Oxostearoyl-[acp] + Acyl-carrier protein + CO2 (R07762, EC 2.3.1.179). Catalysed by 3-oxoacyl-[acyl-carrier-protein] synthase II: fabF_1, fabF_2, METEAL_06180, fabF-2.
* 3-Oxostearoyl-[acp] <=> (3R)-3-Hydroxyoctadecanoyl-[acyl-carrier protein]. 3-Oxostearoyl-[acp] + NADPH + H+ <=> (3R)-3-Hydroxyoctadecanoyl-[acyl-carrier protein] + NADP+ (R07763, EC 1.1.1.100). Catalysed by 3-oxoacyl-[acyl-carrier protein] reductase: METEAL_03250, fabG_1, METEAL_06190, METEAL_08680, fabG_2.
* (3R)-3-Hydroxyoctadecanoyl-[acyl-carrier protein] <=> (2E)-Octadecenoyl-[acp]. (3R)-3-Hydroxyoctadecanoyl-[acyl-carrier protein] <=> (2E)-Octadecenoyl-[acp] + H2O (R07764, EC 2.3.1.-, 4.2.1.-). Catalysed by 3-hydroxyacyl-[acyl-carrier-protein] dehydratase: fabZ.
* (2E)-Octadecenoyl-[acp] <=> Octadecanoyl-[acyl-carrier protein]. (2E)-Octadecenoyl-[acp] + NADH + H+ <=> Octadecanoyl-[acyl-carrier protein] + NAD+ (R07765, EC 1.3.1.9). Catalysed by enoyl-[acyl-carrier protein] reductase I: METEAL_39850.
* Long-chain fatty acid => Long-chain acyl-CoA. ATP + Long-chain fatty acid + CoA <=> AMP + Diphosphate + Long-chain acyl-CoA (R00390, EC 6.2.1.3). Catalysed by long-chain-fatty-acid---CoA ligase: METEAL_11270, METEAL_11650, METEAL_13040, METEAL_28480.

The pathway described above: Fatty acid biosynthesis - Mesoterricola silvestris
KEGG pathway msil00061
Class: Metabolism > Lipid metabolism

[Modules complete in this genome]
* beta-Oxidation, acyl-CoA synthesis (M00086)
* Fatty acid biosynthesis, initiation (M00082)
* Fatty acid biosynthesis, elongation (M00083)
